Organism: Caldichromatium japonicum No.7, genome GCF_011290485.1 (Gammaproteobacteria); 6 of 10 orthologous groups of one pathway present.

- AceF, Pyruvate/2-oxoglutarate dehydrogenase complex, dihydrolipoamide acyltransferase (E2) component (COG0508; EC 2.3.1.12): GWK36_RS03720 (WP_166270012.1, 404 aa), GWK36_RS08100 (WP_166270710.1, 447 aa), GWK36_RS08105 (WP_166270711.1, 571 aa)
  N(6)-[(R)-dihydrolipoyl]-L-lysyl-[protein] + acetyl-CoA = N(6)-[(R)-S(8)-acetyldihydrolipoyl]-L-lysyl-[protein] + CoA
- PorA, Pyruvate:ferredoxin oxidoreductase or related 2-oxoacid:ferredoxin oxidoreductase, alpha subunit (COG0674; EC 1.2.7.1): GWK36_RS01245 (WP_166269385.1, 1193 aa), GWK36_RS11170 (WP_166271200.1, 1652 aa)
  2 oxidized [2Fe-2S]-[ferredoxin] + pyruvate + CoA = 2 reduced [2Fe-2S]-[ferredoxin] + acetyl-CoA + CO2 + H(+)
- PorB, Pyruvate:ferredoxin oxidoreductase or related 2-oxoacid:ferredoxin oxidoreductase, beta subunit (COG1013; EC 1.2.7.1): GWK36_RS01245 (WP_166269385.1, 1193 aa), GWK36_RS11170 (WP_166271200.1, 1652 aa)
  2 oxidized [2Fe-2S]-[ferredoxin] + pyruvate + CoA = 2 reduced [2Fe-2S]-[ferredoxin] + acetyl-CoA + CO2 + H(+)
- PorG, Pyruvate:ferredoxin oxidoreductase or related 2-oxoacid:ferredoxin oxidoreductase, gamma subunit (COG1014; EC 1.2.7.1): GWK36_RS01245 (WP_166269385.1, 1193 aa), GWK36_RS11170 (WP_166271200.1, 1652 aa)
  2 oxidized [2Fe-2S]-[ferredoxin] + pyruvate + CoA = 2 reduced [2Fe-2S]-[ferredoxin] + acetyl-CoA + CO2 + H(+)
- PorD, Pyruvate:ferredoxin oxidoreductase or related 2-oxoacid:ferredoxin oxidoreductase, delta subunit (COG1144; EC 1.2.7.1): GWK36_RS02330 (WP_166269746.1, 654 aa), GWK36_RS11170 (WP_166271200.1, 1652 aa)
  2 oxidized [2Fe-2S]-[ferredoxin] + pyruvate + CoA = 2 reduced [2Fe-2S]-[ferredoxin] + acetyl-CoA + CO2 + H(+)
- AceE, Pyruvate dehydrogenase complex, dehydrogenase (E1) component (COG2609; EC 1.2.4.1): GWK36_RS08095 (WP_166270709.1, 884 aa)
  N(6)-[(R)-lipoyl]-L-lysyl-[protein] + pyruvate + H(+) = N(6)-[(R)-S(8)-acetyldihydrolipoyl]-L-lysyl-[protein] + CO2
Not found in this genome: AcoB (COG0022), AcoA (COG1071), PflD (COG1882), PDC1 (COG3961)

Pathway or system: Pyruvate oxidation.
